Photosynthesis > photophosphorylation > linear electron flow > ferredoxin-NADP reductase (FNR) activity > FNR membrane-tethering > FNR-interacting protein (TIC62)
Brassica rapa, MapMan bin assignment (PLAZA 5.0)

Identifier: 1.1.5.2.2.2
Parent bin: Photosynthesis > photophosphorylation > linear electron flow > ferredoxin-NADP reductase (FNR) activity > FNR membrane-tethering

Genes assigned to this bin (1):
- BraA05t21908Z
